Organism: Prasinoderma coloniale
Source: MapMan bin assignment (PLAZA 5.0)

Genes assigned to this bin (1):
- PRCOL_00001918

MapMan bin: RNA biosynthesis > RNA polymerase II-dependent transcription > transcription co-activation > MEDIATOR complex > middle module > component MED21
Identifier: 15.3.4.4.2.5
Parent bin: RNA biosynthesis > RNA polymerase II-dependent transcription > transcription co-activation > MEDIATOR complex > middle module
